Organism: Sulfurimicrobium lacus. Proteins placed by automatic annotation (unreviewed entries).

Sub-pathway: CDP-diacylglycerol from sn-glycerol 3-phosphate
Step 3 of 3: phosphatidate cytidylyltransferase (EC 2.7.7.41). Genes: cdsA (SKTS_10900, A0A6F8V969)
  a 1,2-diacyl-sn-glycero-3-phosphate + CTP + H(+) = a CDP-1,2-diacyl-sn-glycerol + diphosphate [RHEA:16229]

Pathway: CDP-diacylglycerol biosynthesis (phospholipid metabolism) in Sulfurimicrobium lacus.
